Organism: Amycolatopsis orientalis. Proteins placed by automatic annotation (unreviewed entries).

Sub-pathway: 2-amino-4-hydroxy-6-hydroxymethyl-7,8-dihydropteridine diphosphate from 7,8-dihydroneopterin triphosphate
Step 3 of 4: dihydroneopterin aldolase (EC 4.1.2.25). Genes: SD37_02930 (A0A193BR98)
  7,8-dihydroneopterin = 6-hydroxymethyl-7,8-dihydropterin + glycolaldehyde [RHEA:10540]
Step 4 of 4: 2-amino-4-hydroxy-6-hydroxymethyldihydropteridine diphosphokinase (EC 2.7.6.3). Genes: SD37_02935 (A0A193BR91)
  6-hydroxymethyl-7,8-dihydropterin + ATP = (7,8-dihydropterin-6-yl)methyl diphosphate + AMP + H(+) [RHEA:11412]

Sub-pathway: 7,8-dihydrofolate from 2-amino-4-hydroxy-6-hydroxymethyl-7,8-dihydropteridine diphosphate and 4-aminobenzoate
Step 1 of 2: dihydropteroate synthase (EC 2.5.1.15). Genes: SD37_02925 (A0A193BR81)
  (7,8-dihydropterin-6-yl)methyl diphosphate + 4-aminobenzoate = 7,8-dihydropteroate + diphosphate [RHEA:19949]

Pathway: tetrahydrofolate biosynthesis (cofactor biosynthesis) in Amycolatopsis orientalis.
